Fatty acid activation in Loktanella tamlensis DSM 26879
Subsystem of EMBL GEMs Loktanella tamlensis DSM 26879, a genome-scale metabolic model of Loktanella tamlensis DSM 26879. It holds 4 reactions and 4 genes.
The model file names no subsystems; reactions are grouped by the subsystem or pathway that their identifiers have in BiGG, VMH, KEGG or MetaCyc, so a group may be only a fragment of its pathway.

reaction | equation | compartment | EC | gene rule | PMID
Fatty acid  CoA ligase  hexadecanoate | ATP + CoA + Hexadecanoate (n-C16:0) => AMP + Palmitoyl-CoA (n-C16:0CoA) + Diphosphate | cytosol | 6.2.1.3 | WP_090199189.1 or WP_090199438.1 or WP_090201517.1 or WP_090201741.1 | -
Fatty acid  CoA ligase  hexadecenoate | ATP + CoA + Hexadecenoate (n-C16:1) => AMP + Hexadecenoyl-CoA (n-C16:1CoA) + Diphosphate | cytosol | - | WP_090199438.1 or WP_090201517.1 or WP_090201741.1 | -
Fatty acid  CoA ligase  octadecanoate | ATP + CoA + Octadecanoate (n-C18:0) => AMP + Diphosphate + Stearoyl-CoA (n-C18:0CoA) | cytosol | 6.2.1.3 | WP_090199189.1 | -
Fatty acid  CoA ligase  octadecenoate | ATP + CoA + Octadecenoate (n-C18:1) => AMP + Octadecenoyl-CoA (n-C18:1CoA) + Diphosphate | cytosol | - | WP_090199438.1 or WP_090201517.1 or WP_090201741.1 | -